Purine nucleoside salvage in Zhongshania antarctica

Class: Purine metabolism. Proteins placed by automatic annotation (unreviewed entries).

Member: purine-nucleoside phosphorylase (EC 2.4.2.1). Genes: HNQ57_001674 (A0A840R2T6)
  a purine D-ribonucleoside + phosphate = a purine nucleobase + alpha-D-ribose 1-phosphate [RHEA:19805]
